# Protein homeostasis > ubiquitin-proteasome system > ubiquitin-fold protein conjugation > SUMO conjugation (sumoylation) > SUMO E3 ligase activities

Organism: Carpinus fangiana
Source: MapMan bin assignment (PLAZA 5.0)

Protein homeostasis > ubiquitin-proteasome system > ubiquitin-fold protein conjugation > SUMO conjugation (sumoylation) > SUMO E3 ligase activities > E3 ligase (HPY2/NSE2) (1):
- Cfa020616

Identifier: 19.2.2.2.4
Parent bin: Protein homeostasis > ubiquitin-proteasome system > ubiquitin-fold protein conjugation > SUMO conjugation (sumoylation)
Child terms with annotated genes: Protein homeostasis > ubiquitin-proteasome system > ubiquitin-fold protein conjugation > SUMO conjugation (sumoylation) > SUMO E3 ligase activities > E3 ligase (HPY2/NSE2) (1)
